Lipoprotein biosynthesis (signal peptide cleavage) in Marinomonas posidonica IVIA-Po-181

Class: Protein modification. Proteins placed by automatic annotation (unreviewed entries).

Other members. Genes: lspA (Mar181_3296, F6CTU6)
